Organism: Zea mays Oh7B
Source: MaizeGDB_E2P2_Oh7B E2P2 pathway table (computationally predicted pathway/genome database)

Reaction steps:
1. UDP-α-D-glucose + (indol-3-yl)acetate => indole-3-acetyl-β-1-D-glucose + UDP (EC 2.4.1.121)
   enzyme: indole-3-acetate beta-glucosyltransferase, encoded by Zm00038ab055230

Genes (1): Zm00038ab055230

Pathway name: superpathway of indole-3-acetate conjugate biosynthesis

Identifier: PWY-1782
Synonyms: superpathway of IAA conjugation; superpathway of indole-3-acetic acid conjugate biosynthesis; superpathway of IAA conjugate biosynthesis
Pathway class: Indole-3-acetate Inactivation
Linked pathways: (indol-3-yl)acetate -> indole-3-acetate biosynthesis II
Evidence in the reference record: experimental
References: PMID 9733548

Summary (from the reference record of this pathway):
There are at least two types of IAA conjugates: ester and amide conjugates. The ester conjugates are formed with sugars or polyols through an oxygen bridge, whereas the amide conjugates are formed with amino acids or polypeptides through an amide bond. The content of conjugates varies among different plants. Arabidopsis leaves contain predominantly amide conjugates while maize has been shown to possess various ester conjugates. IAA-polypeptides are proposed to constitute the bulk fraction of amide conjugates in Arabidopsis. A 35kDa protein covalently linked with IAA was detected using the bean IAP1 protein probe [PMID 11830675]. In addition to the amide conjugates IAA-glucose has been detected in Arabidopsis leaves. It is thought IAA-glucose is an intermediate in IAA metabolism. Unlike what is known in maize, the next coupling reaction has not been identified for IAA-glucose. Although considerable studies (esp. radio tracer experiments) have been carried out in the area of IAA amide conjugate biosynthesis in Arabidopsis, enzymes and enzymatic reactions are poorly characterized.
